One subsystem of EMBL GEMs Allochromatium vinosum DSM 180, a genome-scale metabolic model of Allochromatium vinosum DSM 180: 4 reactions and 4 genes.
The model file names no subsystems; reactions are grouped by the subsystem or pathway that their identifiers have in BiGG, VMH, KEGG or MetaCyc, so a group may be only a fragment of its pathway.

1. Methylglyoxal synthase, EC 4.2.3.3
   Dihydroxyacetone phosphate → Methylglyoxal + Phosphate  (cytosol)
   Genes: none (spontaneous)

2. Aldose reductase (methylglyoxal), EC 1.1.1.-
   H+ + Methylglyoxal + NADPH → Acetol + NADP+  (cytosol)
   Genes: WP_012969512.1

3. Lactoylglutathione lyase, EC 4.4.1.5
   Reduced glutathione + Methylglyoxal → (R)-S-Lactoylglutathione  (cytosol)
   Genes: WP_012970225.1

4. Hydroxyacylglutathione hydrolase, EC 3.1.2.6
   H2O + (R)-S-Lactoylglutathione → Reduced glutathione + H+ + D-Lactate  (cytosol)
   Genes: WP_012969671.1 or WP_012970158.1

Subsystem: Methylglyoxal Metabolism